A KEGG organism pathway
Organism: Altererythrobacter epoxidivorans (Prokaryotes > Bacteria > Alphaproteobacteria > Altererythrobacter)
Projected from a reference pathway through KEGG orthologs, so not all of it need apply to this organism.

## Reaction sequence 1
Step 1: L-Glutamate => N-Acetyl-L-glutamate. Acetyl-CoA + L-Glutamate <=> CoA + N-Acetyl-L-glutamate (R00259, EC 2.3.1.1). Catalysed by glutamate N-acetyltransferase / amino-acid N-acetyltransferase: AMC99_00955.
Step 2: N-Acetyl-L-glutamate => N-Acetyl-L-glutamate 5-phosphate. ATP + N-Acetyl-L-glutamate <=> ADP + N-Acetyl-L-glutamate 5-phosphate (R02649, EC 2.7.2.8). Catalysed by acetylglutamate kinase: AMC99_02277.
Step 3: N-Acetyl-L-glutamate 5-phosphate => N-Acetyl-L-glutamate 5-semialdehyde. N-Acetyl-L-glutamate 5-semialdehyde + Orthophosphate + NADP+ <=> N-Acetyl-L-glutamate 5-phosphate + NADPH + H+ (R03443, EC 1.2.1.38). Catalysed by N-acetyl-gamma-glutamyl-phosphate reductase: AMC99_01890.
Step 4: N-Acetyl-L-glutamate 5-semialdehyde => N-Acetylornithine. N-Acetylornithine + 2-Oxoglutarate <=> N-Acetyl-L-glutamate 5-semialdehyde + L-Glutamate (R02283, EC 2.6.1.11). Catalysed by acetylornithine/N-succinyldiaminopimelate aminotransferase: AMC99_02717.
Step 5: N-Acetylornithine <=> L-Ornithine. N-Acetylornithine + L-Glutamate <=> L-Ornithine + N-Acetyl-L-glutamate (R02282, EC 2.3.1.35). Catalysed by glutamate N-acetyltransferase / amino-acid N-acetyltransferase: AMC99_00955.

## Reaction sequence 2
Step 1: Carbamoyl phosphate + L-Ornithine => L-Citrulline. Carbamoyl phosphate + L-Ornithine <=> Orthophosphate + L-Citrulline (R01398, EC 2.1.3.3). Catalysed by ornithine carbamoyltransferase: AMC99_02718.
Step 2: L-Citrulline + L-Aspartate => N-(L-Arginino)succinate. ATP + L-Citrulline + L-Aspartate <=> AMP + Diphosphate + N-(L-Arginino)succinate (R01954, EC 6.3.4.5). Catalysed by argininosuccinate synthase: AMC99_01486.
Step 3: N-(L-Arginino)succinate => L-Arginine + Fumarate. N-(L-Arginino)succinate <=> Fumarate + L-Arginine (R01086, EC 4.3.2.1). Catalysed by argininosuccinate lyase: AMC99_01797.

## Reaction sequence 3 (genes listed for only part of it)
Step 1: Ammonia => L-Glutamine. ATP + L-Glutamate + Ammonia <=> ADP + Orthophosphate + L-Glutamine (R00253, EC 6.3.1.2). Catalysed by glutamine synthetase: AMC99_01893.
Step 2: L-Glutamine => Carbamoyl phosphate. 2 ATP + L-Glutamine + HCO3- + H2O <=> 2 ADP + Orthophosphate + L-Glutamate + Carbamoyl phosphate (R00575, EC 6.3.5.5). Catalysed by carbamoyl-phosphate synthase large subunit: AMC99_01080; carbamoyl-phosphate synthase small subunit: AMC99_01079.
Step 3: Carbamoyl phosphate => L-Citrulline. Reaction R01398 (AMC99_02718), as in step 1 of reaction sequence 2.
Step 4: L-Citrulline => N-(L-Arginino)succinate. Reaction R01954 (AMC99_01486), as in step 2 of reaction sequence 2.
Step 5: N-(L-Arginino)succinate => L-Arginine. Reaction R01086 (AMC99_01797), as in step 3 of reaction sequence 2.
Step 6: L-Arginine => CO2 + Ammonia. Reaction R13308. No gene is listed for this step.

## Further reactions
- L-Glutamate <=> Ammonia. L-Glutamate + NAD+ + H2O <=> 2-Oxoglutarate + Ammonia + NADH + H+ (R00243, EC 1.4.1.2). Catalysed by glutamate dehydrogenase: AMC99_02419.
- L-Glutamine => Ammonia. L-Glutamine + H2O <=> L-Glutamate + Ammonia (R00256, EC 3.5.1.2, 6.3.5.5). Catalysed by carbamoyl-phosphate synthase large subunit: AMC99_01080; carbamoyl-phosphate synthase small subunit: AMC99_01079; phosphoribosylformylglycinamidine synthase subunit PurQ / glutaminase: AMC99_01725.

## Compounds on the reference map, across all species
CO2; Ammonia; L-Glutamate; 2-Oxoglutarate; L-Aspartate; L-Arginine; L-Glutamine; L-Ornithine; Urea; Fumarate; Carbamoyl phosphate; L-Citrulline; N-Acetylornithine; N-Acetyl-L-glutamate; Urea-1-carboxylate; N-Acetyl-L-glutamate 5-semialdehyde; N-(L-Arginino)succinate; N-Acetyl-L-glutamate 5-phosphate; N-Acetyl-L-citrulline; LysW-L-glutamate; LysW-L-glutamyl 5-phosphate; LysW-L-glutamate 5-semialdehyde; LysW-L-ornithine

Name of this pathway: Arginine biosynthesis - Altererythrobacter epoxidivorans
KEGG pathway aep00220
Class: Metabolism > Amino acid metabolism

## Modules complete in this genome
- Ornithine biosynthesis, glutamate => ornithine (M00028)
- Arginine biosynthesis, ornithine => arginine (M00844)

## Related pathways
- Citrate cycle (TCA cycle); Pyrimidine metabolism; Alanine, aspartate and glutamate metabolism; Arginine and proline metabolism; D-Amino acid metabolism; Nitrogen metabolism
